Reactions with no subsystem in Acidaminococcus timonensis Marseille P2764
Subsystem of EMBL GEMs Acidaminococcus timonensis Marseille P2764, a genome-scale metabolic model of Acidaminococcus timonensis Marseille P2764. It holds 13 reactions and 12 genes.

- Arsenate + Reduced thioredoxin -> Arsenite + H2O + Oxidized thioredoxin in the cytosol. Arsenate reductase (thioredoxin) (EC 1.20.4.4), encoded by BQ5462_RS03945.
- LL-2,6-Diaminoheptanedioate + 2-Oxoglutarate -> L-Glutamate + H+ + H2O + 2,3,4,5-Tetrahydrodipicolinate in the cytosol. LL-diaminopimelate aminotransferase (EC 2.6.1.83), encoded by BQ5462_RS03990.
- 0.000215957 10-Formyltetrahydrofolate + 0.497466 L-Alanine + 0.000215957 S-Adenosyl-L-methionine + 0.286451 L-Arginine + 0.233442 L-Asparagine + 0.233442 L-Aspartate + 52.4155 ATP + 0.00504062 Calcium + 0.00504062 Chloride + 0.000557809 Coenzyme A + 9.68419e-05 Co2+ + 0.129292 CTP + 0.000686609 Cu2+ + 0.0886878 L-Cysteine + 0.0253397 DATP + 0.0261638 DCTP + 0.0261638 DGTP + 0.0253397 DTTP + 0.000215957 Flavin adenine dinucleotide oxidized + 0.00650293 Fe2+ + 0.00756142 Fe3+ + 0.254849 L-Glutamine + 0.254849 L-Glutamate + 0.59329 Glycine + 0.208303 GTP + 47.0666 H2O + 0.0917461 L-Histidine + 0.281354 L-Isoleucine + 0.189029 Potassium + 0.436303 L-Leucine + 0.332324 L-Lysine + 0.148832 L-Methionine + 0.00840103 Magnesium + 0.000215957 5,10-Methylenetetrahydrofolate + 0.000669178 Mn2+ + 9.68419e-05 Menaquinol 8 + 0.00177318 Nicotinamide adenine dinucleotide + 0.000432883 Nicotinamide adenine dinucleotide phosphate + 0.179414 L-Phenylalanine + 0.214074 L-Proline + 0.000215957 Pyridoxal 5'-phosphate + 0.000215957 Riboflavin + 0.208977 L-Serine + 0.004201 Sulfate + 0.000215957 5,6,7,8-Tetrahydrofolate + 0.000215957 Thiamine diphosphate + 0.245675 L-Threonine + 0.0550478 L-Tryptophan + 0.133541 L-Tyrosine + 0.0968419 Undecaprenyl-diphospho-N-acetylmuramoyl-(N-acetylglucosamine)-L-ala-D-glu-meso-2,6-diaminopimeloyl-D-ala-D-ala + 0.139553 UTP + 0.409798 L-Valine + 0.000330231 Zinc -> 52.2462 ADP + 52.2462 H+ + 52.242 Phosphate + 0.749462 Diphosphate in the cytosol. Biomass reaction, no gene assigned.
- Acetoacetyl-CoA + H+ + Nicotinamide adenine dinucleotide - reduced <-> Nicotinamide adenine dinucleotide + S 3 Hydroxybutyryl CoA in the cytosol. 3 hydroxyacyl CoA dehydrogenase  acetoacetyl CoA, encoded by BQ5462_RS06030.
- S 3 Hydroxybutyryl CoA <-> Crotonoyl-CoA + H2O in the cytosol. 3 hydroxyacyl CoA dehydratase  3 hydroxybutanoyl CoA, no gene assigned.
- 5-Formamido-1-(5-phospho-D-ribosyl)imidazole-4-carboxamide -> H2O + IMP in the cytosol. IMP cyclohydrolase (EC 3.5.4.10), encoded by BQ5462_RS06315.
- (S)-2-Acetolactate + H+ + Nicotinamide adenine dinucleotide phosphate - reduced -> (R)-2,3-Dihydroxy-3-methylbutanoate + Nicotinamide adenine dinucleotide phosphate in the cytosol. Acetohydroxy acid isomeroreductase (EC 1.1.1.86), encoded by ilvC.
- H+ + Nicotinamide adenine dinucleotide - reduced + O2 -> Hydrogen peroxide + Nicotinamide adenine dinucleotide in the cytosol. NADH oxidase (EC 1.6.3.3), encoded by BQ5462_RS01560 and BQ5462_RS04220.
- 3-Phospho-D-glycerate <-> D-Glycerate 2-phosphate in the cytosol. Phosphoglycerate mutase (EC 5.4.2.12), encoded by gpmI or BQ5462_RS07025.
- H2O + L Cystathionine -> 2-Oxobutanoate + L-Cysteine + Ammonium in the cytosol. Cystathionine g lyase, encoded by BQ5462_RS02255.
- L-Cysteine + O-Succinyl-L-homoserine -> H+ + Succinate + L Cystathionine in the cytosol. O succinylhomoserine lyase  L cysteine, encoded by BQ5462_RS02255.
- H+ + Nicotinamide adenine dinucleotide - reduced + 2 Nicotinamide adenine dinucleotide phosphate + Ferredoxin (reduced form 4:2) -> Nicotinamide adenine dinucleotide + 2 Nicotinamide adenine dinucleotide phosphate - reduced + Ferredoxin (oxidized form 4:2) in the cytosol. Ferredoxin : nadp reductase, encoded by gltA.
- Coenzyme A + Pyruvate + Ferredoxin (oxidized form 4:2) <-> Acetyl-CoA + CO2 + H+ + Ferredoxin (reduced form 4:2) in the cytosol. Pyruvate synthase, encoded by nifJ.

Genes: BQ5462_RS03945, BQ5462_RS02255, BQ5462_RS03990, gltA, BQ5462_RS06030, BQ5462_RS06315, ilvC, BQ5462_RS01560, BQ5462_RS04220, gpmI, BQ5462_RS07025, nifJ